purine metabolic pathway
Rattus rattus, Rat Genome Database Pathway Ontology annotations

Those metabolic reactions involved in the synthesis, utilization and/or degradation of purines. Purines consist of a pyrimidine ring fused to an imidazole ring. The nucleobases adenine and guanine in DNA are purines.

Identifier: PW:0000031
Parent terms: is a nucleotide metabolic pathway
Child terms with annotated genes: purine biosynthetic pathway (20)
Evidence codes: ISO sequence orthology

Genes annotated directly: ISO from SMPDB (35):
Ada, Adcy10, Adsl, Adss2, Ak1, Ampd1, Aprt, Atad1, Atic, Dguok, Entpd5, Entpd8, Gart, Gda, Gmpr, Gmps, Gucy1a2, Gucy1b1, Hprt1, Impdh1, Itpa, Nme6, Nt5c2, Nudt2, Nudt5,
Paics, Pde10a, Pde4d, Pfas, Pnp, Ppat, Prps1l1, Rrm1, Rrm2, Xdh

Further genes annotated to more specific terms (9):
- Ak5 (adenylate kinase 5)
- Ak2 (adenylate kinase 2)
- Taf9 (TATA-box binding protein associated factor 9)
- Adss1 (adenylosuccinate synthase 1)
- Ak4 (adenylate kinase 4)
- Prps2 (phosphoribosyl pyrophosphate synthetase 2)
- Ak3 (adenylate kinase 3)
- Prps1 (phosphoribosyl pyrophosphate synthetase 1)
- Impdh2 (inosine monophosphate dehydrogenase 2)
